Organism: Tripterygium wilfordii
Source: MapMan bin assignment (PLAZA 5.0)

Genes assigned to this bin (1):
- TWI59G0801

MapMan bin: Protein biosynthesis > ribosome biogenesis > large ribosomal subunit (LSU) > LSU processome > pre-60S ribosomal subunit nuclear assembly > assembly factor (SSF1)
Identifier: 17.1.2.2.1.1
Parent bin: Protein biosynthesis > ribosome biogenesis > large ribosomal subunit (LSU) > LSU processome > pre-60S ribosomal subunit nuclear assembly
